N-acetylneuraminate degradation in Maritalea myrionectae

Class: Amino-sugar metabolism. Proteins placed by automatic annotation (unreviewed entries).

Sub-pathway: D-fructose 6-phosphate from N-acetylneuraminate
Step 3 of 5: N-acylglucosamine-6-phosphate 2-epimerase (EC 5.1.3.9); N-acylmannosamine kinase (EC 2.7.1.60). Genes: nanE (MXMO3_02422, A0A2R4MG47)
  an N-acyl-D-glucosamine 6-phosphate = an N-acyl-D-mannosamine 6-phosphate [RHEA:23932]
  an N-acyl-D-mannosamine + ATP = an N-acyl-D-mannosamine 6-phosphate + ADP + H(+) [RHEA:23832]
Step 5 of 5: glucosamine-6-phosphate deaminase (EC 3.5.99.6). Genes: nagB (MXMO3_01490, A0A2R4MDD8)
  alpha-D-glucosamine 6-phosphate + H2O = beta-D-fructose 6-phosphate + NH4(+) [RHEA:12172]
